Protoheme biosynthesis in Janibacter limosus

Class: Porphyrin-containing compound metabolism. Proteins placed by automatic annotation (unreviewed entries).

Member: coproporphyrinogen III oxidase (coproporphyrin-forming) (EC 1.3.3.15). Genes: hemG (EXU32_07630, A0A4P6MRI1)
  coproporphyrinogen III + 3 O2 = coproporphyrin III + 3 H2O2 [RHEA:43436]
Member: coproporphyrin ferrochelatase (EC 4.99.1.9). Genes: cpfC (EXU32_07750, A0A4P6MXH6)
  Fe-coproporphyrin III + 2 H(+) = coproporphyrin III + Fe(2+) [RHEA:49572]
